Pyridoxal 5'-phosphate salvage in Poecilia formosa

Class: Cofactor metabolism. Proteins placed by automatic annotation (unreviewed entries).

Sub-pathway: pyridoxal 5'-phosphate from pyridoxal
Step 1 of 1: pyridoxal kinase (EC 2.7.1.35). Genes: ENSPFOG00000008244.1 (A0A087XR65)
  pyridoxal + ATP = pyridoxal 5'-phosphate + ADP + H(+) [RHEA:10224]
  pyridoxamine + ATP = pyridoxamine 5'-phosphate + ADP + H(+) [RHEA:25104]
  pyridoxine + ATP = pyridoxine 5'-phosphate + ADP + H(+) [RHEA:25108]
Step 1 of 1: pyridoxal kinase (EC 2.7.1.35). Genes: ENSPFOG00000005675.1 (A0A087XIM6)
  pyridoxal + ATP = pyridoxal 5'-phosphate + ADP + H(+) [RHEA:10224]
  pyridoxine + ATP = pyridoxine 5'-phosphate + ADP + H(+) [RHEA:25108]
  pyridoxamine + ATP = pyridoxamine 5'-phosphate + ADP + H(+) [RHEA:25104]

Not placed at a step:
Other members. Genes: ENSPFOG00000018080.1 (A0A087YJH3)
